# Glycerolipid metabolism - Biomaibacter acetigenes
KEGG pathway bacg00561
Organism: Biomaibacter acetigenes (Prokaryotes > Bacteria > Clostridia > Biomaibacter)
Projected from a reference pathway through KEGG orthologs, so not all of it need apply to this organism.
Only part of this genome's gene assignments is listed here.
Class: Metabolism > Lipid metabolism

[Reactions]
  1-Acyl-sn-glycerol 3-phosphate => Phosphatidate. Phosphatidate + CoA <=> 1-Acyl-sn-glycerol 3-phosphate + Acyl-CoA (R02241, EC 2.3.1.51). Catalysed by 1-acyl-sn-glycerol-3-phosphate acyltransferase: D2962_00760, D2962_08455.
  Glycerol => sn-Glycerol 3-phosphate. ATP + Glycerol <=> ADP + sn-Glycerol 3-phosphate (R00847, EC 2.7.1.30). Catalysed by glycerol kinase: glpK (D2962_14800).
  Acyl phosphate + sn-Glycerol 3-phosphate => 1-Acyl-sn-glycerol 3-phosphate. Acyl phosphate + sn-Glycerol 3-phosphate <=> 1-Acyl-sn-glycerol 3-phosphate + Orthophosphate (R12241, EC 2.3.1.275). Catalysed by acyl phosphate:glycerol-3-phosphate acyltransferase: plsY (D2962_06870), plsY (D2962_14820).
  1,2-Diacyl-sn-glycerol => Phosphatidate. ATP + 1,2-Diacyl-sn-glycerol <=> ADP + Phosphatidate (R02240, EC 2.7.1.107). Catalysed by diacylglycerol kinase (ATP): D2962_06370.
  1,2-Diacyl-sn-glycerol => 3-D-Glucosyl-1,2-diacylglycerol. UDP-glucose + 1,2-Diacyl-sn-glycerol <=> UDP + 3-D-Glucosyl-1,2-diacylglycerol (R02689, EC 2.4.1.315). Catalysed by processive 1,2-diacylglycerol beta-glucosyltransferase: D2962_03730, D2962_03885.
  3-D-Glucosyl-1,2-diacylglycerol => Diglucosyldiacylglycerol. 3-D-Glucosyl-1,2-diacylglycerol + UDP-glucose <=> Diglucosyldiacylglycerol + UDP (R04377, EC 2.4.1.315). Catalysed by processive 1,2-diacylglycerol beta-glucosyltransferase: D2962_03730, D2962_03885.
  Glycerol <=> Glycerone. Glycerol + NAD+ <=> Glycerone + NADH + H+ (R01034, EC 1.1.1.6). Catalysed by glycerol dehydrogenase: D2962_01020.
  Glycerone => Glycerone phosphate. Phosphoenolpyruvate + Glycerone <=> Pyruvate + Glycerone phosphate (R01012, EC 2.7.1.121). Catalysed by phosphoenolpyruvate---glycerone phosphotransferase subunit DhaK: dhaK (D2962_14770); phosphoenolpyruvate---glycerone phosphotransferase subunit DhaL: dhaL (D2962_14765).
  D-Glycerate => 2-Phospho-D-glycerate. D-Glycerate + ATP <=> 2-Phospho-D-glycerate + ADP (R08572, EC 2.7.1.165). Catalysed by glycerate 2-kinase: D2962_11200.
  3-Hydroxypropanal => Propane-1,3-diol. Propane-1,3-diol + NAD+ <=> 3-Hydroxypropanal + NADH + H+ (R03119, EC 1.1.1.202). Catalysed by 1,3-propanediol dehydrogenase: D2962_02675.
  Acyl-[acyl-carrier protein] => Acyl phosphate. Acyl-[acyl-carrier protein] + Orthophosphate <=> Acyl phosphate + Acyl-carrier protein (R12240, EC 2.3.1.274). Catalysed by phosphate acyltransferase: plsX (D2962_07125).
